Purine synthesis in Lelliottia amnigena
Subsystem of Lelliottia_amnigena_S31_bc31_testmultiplegenomes (TheMEMOLab/SalmonMicrobialGenomeAtlas_SMGA), a genome-scale metabolic model of Lelliottia amnigena. It holds 15 reactions and 30 genes.

- N6-(1,2-Dicarboxyethyl)-AMP <-> AMP + Fumarate in the cytosol. adenylsuccinate lyase (EC 4.3.2.2), encoded by (Lelliottia_amnigena_S31_bc31__testmultiplegenomes.RAST.CDS.4289 or Lelliottia_amnigena_S31_bc31__testmultiplegenomes.RAST.CDS.4290) or (Lelliottia_amnigena_S31_bc31__testmultiplegenomes.RAST.CDS.4290 or Lelliottia_amnigena_S31_bc31__testmultiplegenomes.RAST.CDS.4289).
- (S)-2-[5-Amino-1-(5-phospho-D-ribosyl)imidazole-4-carboxamido]succinate <-> 5-Amino-1-(5-Phospho-D-ribosyl)imidazole-4-carboxamide + Fumarate in the cytosol. adenylosuccinate lyase (EC 4.3.2.2), encoded by Lelliottia_amnigena_S31_bc31__testmultiplegenomes.RAST.CDS.4289 or Lelliottia_amnigena_S31_bc31__testmultiplegenomes.RAST.CDS.4290.
- 10-Formyltetrahydrofolate + 5-Amino-1-(5-Phospho-D-ribosyl)imidazole-4-carboxamide <-> 5-Formamido-1-(5-phospho-D-ribosyl)imidazole-4-carboxamide + 5,6,7,8-Tetrahydrofolate in the cytosol. Phosphoribosylaminoimidazolecarboxamide Formyltransferase (EC 2.1.2.3), encoded by Lelliottia_amnigena_S31_bc31__testmultiplegenomes.RAST.CDS.1743 or Lelliottia_amnigena_S31_bc31__testmultiplegenomes.RAST.CDS.1742 or Lelliottia_amnigena_S31_bc31__testmultiplegenomes.RAST.CDS.1744.
- H2O + IMP <-> 5-Formamido-1-(5-phospho-D-ribosyl)imidazole-4-carboxamide in the cytosol. IMP Cyclohydrolase (EC 2.1.2.3, 3.5.4.10), encoded by Lelliottia_amnigena_S31_bc31__testmultiplegenomes.RAST.CDS.1743 or Lelliottia_amnigena_S31_bc31__testmultiplegenomes.RAST.CDS.1744 or Lelliottia_amnigena_S31_bc31__testmultiplegenomes.RAST.CDS.1742.
- 5-Amino-4-imidazolecarboxyamide + 5-Phospho-alpha-D-ribose 1-diphosphate -> 5-Amino-1-(5-Phospho-D-ribosyl)imidazole-4-carboxamide + H+ + Diphosphate in the cytosol. 1-(5-Phosphoribosyl)-5-amino-4-imidazolecarboxamide:pyrophosphate phosphoribosyltransferase, encoded by Lelliottia_amnigena_S31_bc31__testmultiplegenomes.RAST.CDS.481 or Lelliottia_amnigena_S31_bc31__testmultiplegenomes.RAST.CDS.483 or Lelliottia_amnigena_S31_bc31__testmultiplegenomes.RAST.CDS.480 or Lelliottia_amnigena_S31_bc31__testmultiplegenomes.RAST.CDS.482.
- 5-amino-1-(5-phospho-D-ribosyl)imidazole-4-carboxylate <-> 5-phosphoribosyl-5-carboxyaminoimidazole in the cytosol. phosphoribosylaminoimidazole carboxylase (mutase rxn) (EC 5.4.99.18), encoded by Lelliottia_amnigena_S31_bc31__testmultiplegenomes.RAST.CDS.402 or Lelliottia_amnigena_S31_bc31__testmultiplegenomes.RAST.CDS.401.
- L-glutamine + H2O + 5-Phospho-alpha-D-ribose 1-diphosphate -> L-glutamate + Diphosphate + 5-Phospho-beta-D-ribosylamine in the cytosol. Glutamine Phosphoribosyldiphosphate Amidotransferase (EC 2.4.2.14), encoded by Lelliottia_amnigena_S31_bc31__testmultiplegenomes.RAST.CDS.6948 or Lelliottia_amnigena_S31_bc31__testmultiplegenomes.RAST.CDS.6947.
- ATP + Glycine + 5-Phospho-beta-D-ribosylamine -> ADP + N1-(5-Phospho-D-ribosyl)glycinamide + H+ + phosphate in the cytosol. phosphoribosylglycinamide synthetase, encoded by Lelliottia_amnigena_S31_bc31__testmultiplegenomes.RAST.CDS.1745 or Lelliottia_amnigena_S31_bc31__testmultiplegenomes.RAST.CDS.1746 or Lelliottia_amnigena_S31_bc31__testmultiplegenomes.RAST.CDS.1747.
- 10-Formyltetrahydrofolate + N1-(5-Phospho-D-ribosyl)glycinamide -> N2-Formyl-N1-(5-phospho-D-ribosyl)glycinamide + H+ + 5,6,7,8-Tetrahydrofolate in the cytosol. phosphoribosylglycinamide formyltransferase, irreversible, encoded by Lelliottia_amnigena_S31_bc31__testmultiplegenomes.RAST.CDS.6752.
- ATP + N2-Formyl-N1-(5-phospho-D-ribosyl)glycinamide + L-glutamine + H2O -> ADP + 2-(Formamido)-N1-(5-phospho-D-ribosyl)acetamidine + L-glutamate + H+ + phosphate in the cytosol. Phosphoribosylformylglycinamidine Synthase (EC 6.3.5.3), encoded by (Lelliottia_amnigena_S31_bc31__testmultiplegenomes.RAST.CDS.6673 or Lelliottia_amnigena_S31_bc31__testmultiplegenomes.RAST.CDS.6674 or Lelliottia_amnigena_S31_bc31__testmultiplegenomes.RAST.CDS.6672 or Lelliottia_amnigena_S31_bc31__testmultiplegenomes.RAST.CDS.6675) and (Lelliottia_amnigena_S31_bc31__testmultiplegenomes.RAST.CDS.6674 or Lelliottia_amnigena_S31_bc31__testmultiplegenomes.RAST.CDS.6673 or Lelliottia_amnigena_S31_bc31__testmultiplegenomes.RAST.CDS.6675 or Lelliottia_amnigena_S31_bc31__testmultiplegenomes.RAST.CDS.6672).
- ATP + 2-(Formamido)-N1-(5-phospho-D-ribosyl)acetamidine -> ADP + 5-amino-1-(5-phospho-D-ribosyl)imidazole + 2 H+ + phosphate in the cytosol. phosphoribosylaminoimidazole synthase (EC 6.3.3.1), encoded by Lelliottia_amnigena_S31_bc31__testmultiplegenomes.RAST.CDS.6754 or Lelliottia_amnigena_S31_bc31__testmultiplegenomes.RAST.CDS.6753.
- 5-amino-1-(5-phospho-D-ribosyl)imidazole + ATP + Bicarbonate -> 5-phosphoribosyl-5-carboxyaminoimidazole + ADP + H+ + phosphate in the cytosol. phosphoribosylaminoimidazole carboxylase (EC 6.3.4.18), encoded by Lelliottia_amnigena_S31_bc31__testmultiplegenomes.RAST.CDS.404 or Lelliottia_amnigena_S31_bc31__testmultiplegenomes.RAST.CDS.403 or Lelliottia_amnigena_S31_bc31__testmultiplegenomes.RAST.CDS.405.
- ATP + Formate + N1-(5-Phospho-D-ribosyl)glycinamide -> ADP + N2-Formyl-N1-(5-phospho-D-ribosyl)glycinamide + H+ + phosphate in the cytosol. GAR transformylase-T (EC 2.1.2, 2.1.2.-), encoded by Lelliottia_amnigena_S31_bc31__testmultiplegenomes.RAST.CDS.7785.
- ATP + Inosine -> ADP + H+ + IMP in the cytosol. Insosine Kinase (EC 2.7.1.73), encoded by Lelliottia_amnigena_S31_bc31__testmultiplegenomes.RAST.CDS.463 or Lelliottia_amnigena_S31_bc31__testmultiplegenomes.RAST.CDS.464.
- 5-amino-1-(5-phospho-D-ribosyl)imidazole-4-carboxylate + L-aspartate + ATP -> (S)-2-[5-Amino-1-(5-phospho-D-ribosyl)imidazole-4-carboxamido]succinate + ADP + H+ + phosphate in the cytosol. phosphoribosylaminoimidazolesuccinocarboxamide synthase (EC 6.3.2.6), encoded by Lelliottia_amnigena_S31_bc31__testmultiplegenomes.RAST.CDS.6773.

Genes: Lelliottia_amnigena_S31_bc31__testmultiplegenomes.RAST.CDS.4289, Lelliottia_amnigena_S31_bc31__testmultiplegenomes.RAST.CDS.4290, Lelliottia_amnigena_S31_bc31__testmultiplegenomes.RAST.CDS.481, Lelliottia_amnigena_S31_bc31__testmultiplegenomes.RAST.CDS.483, Lelliottia_amnigena_S31_bc31__testmultiplegenomes.RAST.CDS.480, Lelliottia_amnigena_S31_bc31__testmultiplegenomes.RAST.CDS.482, Lelliottia_amnigena_S31_bc31__testmultiplegenomes.RAST.CDS.1743, Lelliottia_amnigena_S31_bc31__testmultiplegenomes.RAST.CDS.1742, Lelliottia_amnigena_S31_bc31__testmultiplegenomes.RAST.CDS.1744, Lelliottia_amnigena_S31_bc31__testmultiplegenomes.RAST.CDS.404, Lelliottia_amnigena_S31_bc31__testmultiplegenomes.RAST.CDS.403, Lelliottia_amnigena_S31_bc31__testmultiplegenomes.RAST.CDS.405, Lelliottia_amnigena_S31_bc31__testmultiplegenomes.RAST.CDS.402, Lelliottia_amnigena_S31_bc31__testmultiplegenomes.RAST.CDS.401, Lelliottia_amnigena_S31_bc31__testmultiplegenomes.RAST.CDS.6752, Lelliottia_amnigena_S31_bc31__testmultiplegenomes.RAST.CDS.7785, Lelliottia_amnigena_S31_bc31__testmultiplegenomes.RAST.CDS.6948, Lelliottia_amnigena_S31_bc31__testmultiplegenomes.RAST.CDS.6947, Lelliottia_amnigena_S31_bc31__testmultiplegenomes.RAST.CDS.463, Lelliottia_amnigena_S31_bc31__testmultiplegenomes.RAST.CDS.464, Lelliottia_amnigena_S31_bc31__testmultiplegenomes.RAST.CDS.1745, Lelliottia_amnigena_S31_bc31__testmultiplegenomes.RAST.CDS.1746, Lelliottia_amnigena_S31_bc31__testmultiplegenomes.RAST.CDS.1747, Lelliottia_amnigena_S31_bc31__testmultiplegenomes.RAST.CDS.6754, Lelliottia_amnigena_S31_bc31__testmultiplegenomes.RAST.CDS.6753, Lelliottia_amnigena_S31_bc31__testmultiplegenomes.RAST.CDS.6773, Lelliottia_amnigena_S31_bc31__testmultiplegenomes.RAST.CDS.6673, Lelliottia_amnigena_S31_bc31__testmultiplegenomes.RAST.CDS.6674, Lelliottia_amnigena_S31_bc31__testmultiplegenomes.RAST.CDS.6672, Lelliottia_amnigena_S31_bc31__testmultiplegenomes.RAST.CDS.6675